Organism: Litoreibacter ponti. Proteins placed by automatic annotation (unreviewed entries).

Member: glycerol-3-phosphate dehydrogenase [NAD(P)(+)] (EC 1.1.1.94); glycerol-3-phosphate dehydrogenase (NAD(+)) (EC 1.1.1.8). Genes: gpsA (C8N43_0135, A0A2T6BHI0), gpsA (C8N43_2796, A0A2T6BPU6)
  sn-glycerol 3-phosphate + NAD(+) = dihydroxyacetone phosphate + NADH + H(+) [RHEA:11092]
  sn-glycerol 3-phosphate + NADP(+) = dihydroxyacetone phosphate + NADPH + H(+) [RHEA:11096]

Pathway: glycerophospholipid metabolism (membrane lipid metabolism) in Litoreibacter ponti.
